Organism: Peucedramus taeniatus. Proteins placed by automatic annotation (unreviewed entries).

Other members. Genes: Elp2 (PEUTAE_R11444, A0A852EYT4), Elp6 (PEUTAE_R09931, A0A852FMC8), Elp4 (PEUTAE_R02686, A0A852FW42), Urm1 (PEUTAE_R13421, A0A852FXY4)

Pathway: 5-methoxycarbonylmethyl-2-thiouridine-tRNA biosynthesis (trna modification) in Peucedramus taeniatus.
